Pathway: Arginine and proline metabolism - Oreochromis niloticus (Nile tilapia)
KEGG pathway onl00330
Organism: Oreochromis niloticus (Nile tilapia) (Eukaryotes > Animals > Fishes > other Teleostei)
Derived from the reference map by orthology, which does not show that the pathway is active here.
Class: Metabolism > Amino acid metabolism

Proline metabolism (module M00972, complete in this genome)
Step 1: L-Ornithine <=> L-Glutamate 5-semialdehyde. L-Ornithine + 2-Oxoglutarate <=> L-Glutamate 5-semialdehyde + L-Glutamate (R00667, EC 2.6.1.13). Catalysed by ornithine--oxo-acid transaminase: oat (100691341).
Step 2: L-Glutamate 5-semialdehyde <=> (S)-1-Pyrroline-5-carboxylate. L-Glutamate 5-semialdehyde <=> (S)-1-Pyrroline-5-carboxylate + H2O (R03314). Non-enzymatic.
Step 3: (S)-1-Pyrroline-5-carboxylate <=> L-Proline. L-Proline + NAD+ <=> (S)-1-Pyrroline-5-carboxylate + NADH + H+ (R01248, EC 1.5.1.2). Catalysed by pyrroline-5-carboxylate reductase: pycr3 (100690220), pycr1a (100701200), pycr1b (100703740). Alternatively: L-Proline + NADP+ <=> (S)-1-Pyrroline-5-carboxylate + NADPH + H+ (R01251, EC 1.5.1.2). Catalysed by pyrroline-5-carboxylate reductase: pycr3, pycr1a, pycr1b.
Step 4: L-Proline => (S)-1-Pyrroline-5-carboxylate. L-Proline + Quinone <=> (S)-1-Pyrroline-5-carboxylate + Hydroquinone (R01253, EC 1.5.5.2). Catalysed by proline dehydrogenase: prodha (100695866), prodhb (100697817).

Creatine pathway (module M00047, complete in this genome)
Step 1: L-Arginine <=> Guanidinoacetate. L-Arginine + Glycine <=> L-Ornithine + Guanidinoacetate (R00565, EC 2.1.4.1). Catalysed by glycine amidinotransferase: gatm (100689888).
Step 2: Guanidinoacetate => Creatine. S-Adenosyl-L-methionine + Guanidinoacetate <=> S-Adenosyl-L-homocysteine + Creatine (R01883, EC 2.1.1.2). Catalysed by guanidinoacetate N-methyltransferase: gamt (100693706).
Step 3: Creatine => Phosphocreatine. ATP + Creatine <=> ADP + Phosphocreatine (R01881, EC 2.7.3.2). Catalysed by creatine kinase: ckba (100696187), 100699354, 100703906, 100706419, ckmt2a (100709269); creatine kinase M-type: zgc:172076 (100698694), ckma (100701380), ckmb (100702938).
Step 4: Phosphocreatine => Creatinine. Phosphocreatine <=> Creatinine + Orthophosphate (R07420). Non-enzymatic.

Proline biosynthesis, glutamate => proline (module M00015, complete in this genome)
Step 1: L-Glutamate => L-Glutamyl 5-phosphate. ATP + L-Glutamate <=> ADP + L-Glutamyl 5-phosphate (R00239, EC 2.7.2.11). Catalysed by delta-1-pyrroline-5-carboxylate synthetase: 100697766, aldh18a1 (100705401).
Step 2: L-Glutamyl 5-phosphate => L-Glutamate 5-semialdehyde. L-Glutamate 5-semialdehyde + Orthophosphate + NADP+ <=> L-Glutamyl 5-phosphate + NADPH + H+ (R03313, EC 1.2.1.41). Catalysed by delta-1-pyrroline-5-carboxylate synthetase: 100697766, aldh18a1.
Step 3: L-Glutamate 5-semialdehyde <=> (S)-1-Pyrroline-5-carboxylate. L-Glutamate 5-semialdehyde <=> (S)-1-Pyrroline-5-carboxylate + H2O (R03314). Non-enzymatic.
Step 4: (S)-1-Pyrroline-5-carboxylate <=> L-Proline. Reaction R01251 (pycr3, pycr1a, pycr1b), as in step 3 of module M00972.

Polyamine biosynthesis, arginine => ornithine => putrescine (module M00134, complete in this genome)
Step 1: L-Arginine => L-Ornithine. L-Arginine + H2O <=> L-Ornithine + Urea (R00551, EC 3.5.3.1). Catalysed by arginase: arg2 (100700368), arg1 (100706482).
Step 2: L-Ornithine => Putrescine. L-Ornithine <=> Putrescine + CO2 (R00670, EC 4.1.1.17). Catalysed by ornithine decarboxylase: 100692799, 100693074, odc1 (100694054).

GABA biosynthesis, eukaryotes, putrescine => GABA (module M00135, complete in this genome)
Step 1: Putrescine => N-Acetylputrescine. Reaction R01156. No gene is listed for this step.
Step 2: N-Acetylputrescine => N4-Acetylaminobutanal. N-Acetylputrescine + H2O + Oxygen <=> N4-Acetylaminobutanal + Ammonia + Hydrogen peroxide (R04025, EC 1.4.3.4). Catalysed by monoamine oxidase: si:ch211-127i16.2 (100706625), 100711847, 102077099, 109197600.
Step 3: N4-Acetylaminobutanal => 4-Acetamidobutanoate. N4-Acetylaminobutanal + NAD+ + H2O <=> 4-Acetamidobutanoate + NADH + H+ (R05050, EC 1.2.1.3). Catalysed by aldehyde dehydrogenase (NAD+): 100693723, aldh3a2b (100698670), aldh16a1 (100705854), aldh2 (100707184), 102078289; aldehyde dehydrogenase family 9 member A1: aldh9a1b (100703463), 100707441, 102082725, aldh9a1a.1 (109194280), 109196929; aldehyde dehydrogenase family 7 member A1: aldh7a1 (100699093).
Step 4: 4-Acetamidobutanoate => 4-Aminobutanoate. Reaction R01987. No gene is listed for this step.

Polyamine biosynthesis, arginine => agmatine => putrescine => spermidine (module M00133, partly present)
Step 1: L-Arginine => Agmatine. Reaction R00566. No gene is listed for this step.
Step 2: Agmatine => Putrescine. Reaction R01157. No gene is listed for this step.
Step 3: New starting compound: S-Adenosyl-L-methionine => S-Adenosylmethioninamine. S-Adenosyl-L-methionine + H+ <=> S-Adenosylmethioninamine + CO2 (R00178, EC 4.1.1.50). Catalysed by S-adenosylmethionine decarboxylase: amd1 (100699951).
Step 4: S-Adenosylmethioninamine + Putrescine => Spermidine. S-Adenosylmethioninamine + Putrescine <=> 5'-Methylthioadenosine + Spermidine (R01920, EC 2.5.1.16). Catalysed by spermidine synthase: srm (100697781).

Further reactions
  L-Glutamate 5-semialdehyde => L-Glutamate. L-Glutamate 5-semialdehyde + NADP+ + H2O <=> L-Glutamate + NADPH + H+ (R13148, EC 1.2.1.88). Catalysed by 1-pyrroline-5-carboxylate dehydrogenase: aldh4a1 (100700516).
  L-Arginine => N(omega)-Hydroxyarginine. L-Arginine + Oxygen + NADPH + H+ <=> N(omega)-Hydroxyarginine + NADP+ + H2O (R00558, EC 1.14.13.39). Catalysed by nitric-oxide synthase, brain: nos1 (100534582).
  N(omega)-Hydroxyarginine => Nitric oxide. NADPH + 2 N(omega)-Hydroxyarginine + 2 Oxygen + H+ <=> NADP+ + 2 Nitric oxide + 2 L-Citrulline + 2 H2O (R00111, EC 1.14.13.39). Catalysed by nitric-oxide synthase, brain: nos1.
  4-Guanidinobutanoate <=> 4-Aminobutanoate. 4-Guanidinobutanoate + H2O <=> 4-Aminobutanoate + Urea (R01990, EC 3.5.3.7). Catalysed by taurocyamine/4-guanidinobutanoate/3-guanidinopropanoate hydrolase: agmat (100705651).
  4-Aminobutanoate => 4-Guanidinobutanoate. L-Arginine + 4-Aminobutanoate <=> L-Ornithine + 4-Guanidinobutanoate (R01989, EC 2.1.4.1). Catalysed by glycine amidinotransferase: gatm.
  4-Aminobutanoate => Homocarnosine. Homocarnosine + H2O <=> 4-Aminobutanoate + L-Histidine (R01992, EC 3.4.13.18). Catalysed by cytosolic nonspecific dipeptidase: cndp2 (100534585), 109196322, 109196637.
  Putrescine => 4-Aminobutyraldehyde. Putrescine + Oxygen + H2O <=> 4-Aminobutyraldehyde + Ammonia + Hydrogen peroxide (R01151, EC 1.4.3.22). Catalysed by diamine oxidase: aoc1 (100696662).
  4-Aminobutyraldehyde => 4-Aminobutanoate. 4-Aminobutyraldehyde + NADP+ + H2O <=> 4-Aminobutanoate + NADPH + H+ (R01986, EC 1.2.1.3). Catalysed by aldehyde dehydrogenase (NAD+): 100693723, aldh3a2b, aldh16a1, aldh2, 102078289; aldehyde dehydrogenase family 9 member A1: aldh9a1b, 100707441, 102082725, aldh9a1a.1, 109196929; aldehyde dehydrogenase family 7 member A1: aldh7a1.
  4-Aminobutyraldehyde => 4-Aminobutanoate. 4-Aminobutyraldehyde + NAD+ + H2O <=> 4-Aminobutanoate + NADH + H+ (R02549, EC 1.2.1.3). Catalysed by aldehyde dehydrogenase (NAD+): 100693723, aldh3a2b, aldh16a1, aldh2, 102078289; aldehyde dehydrogenase family 9 member A1: aldh9a1b, 100707441, 102082725, aldh9a1a.1, 109196929; aldehyde dehydrogenase family 7 member A1: aldh7a1.
  Putrescine => N-Acetylputrescine. Acetyl-CoA + Putrescine <=> CoA + N-Acetylputrescine (R01154, EC 2.3.1.57). Catalysed by diamine N-acetyltransferase: 100692450, sat2b (100695172), 100698333, 100709878, 100710353, 112841625, 112845256.
  S-Adenosylmethioninamine + Spermidine => Spermine. S-Adenosylmethioninamine + Spermidine <=> 5'-Methylthioadenosine + Spermine (R02869, EC 2.5.1.22). Catalysed by spermine synthase: sms (100708530).
  Spermine => Spermidine. Spermine + Oxygen + H2O <=> Spermidine + 3-Aminopropanal + Hydrogen peroxide (R09076, EC 1.5.3.16). Catalysed by spermine oxidase: smox (100708726).
  L-Glutamate 5-semialdehyde => L-Glutamate. L-Glutamate 5-semialdehyde + NAD+ + H2O <=> L-Glutamate + NADH + H+ (R00245, EC 1.2.1.88). Catalysed by 1-pyrroline-5-carboxylate dehydrogenase: aldh4a1.
  (S)-1-Pyrroline-5-carboxylate => L-Glutamate. (S)-1-Pyrroline-5-carboxylate + NAD+ + 2 H2O <=> L-Glutamate + NADH + H+ (R00707, EC 1.2.1.88). Catalysed by 1-pyrroline-5-carboxylate dehydrogenase: aldh4a1.
  L-Proline => Hydroxyproline. L-Proline + 2-Oxoglutarate + Oxygen <=> Hydroxyproline + Succinate + CO2 (R01252, EC 1.14.11.2). Catalysed by prolyl 4-hydroxylase: p4ha1a (100696543), p4ha3 (100697664), p4ha1b (100702773), p4ha2 (100711117).
  Hydroxyproline => L-1-Pyrroline-3-hydroxy-5-carboxylate. Hydroxyproline + Quinone <=> L-1-Pyrroline-3-hydroxy-5-carboxylate + Hydroquinone (R03295, EC 1.5.5.3). Catalysed by hydroxyproline dehydrogenase: prodh2 (100703669).
  L-1-Pyrroline-3-hydroxy-5-carboxylate => Hydroxyproline. Hydroxyproline + NAD+ <=> L-1-Pyrroline-3-hydroxy-5-carboxylate + NADH + H+ (R03291, EC 1.5.1.2). Catalysed by pyrroline-5-carboxylate reductase: pycr3, pycr1a, pycr1b.
  L-1-Pyrroline-3-hydroxy-5-carboxylate => Hydroxyproline. Hydroxyproline + NADP+ <=> L-1-Pyrroline-3-hydroxy-5-carboxylate + NADPH + H+ (R03293, EC 1.5.1.2). Catalysed by pyrroline-5-carboxylate reductase: pycr3, pycr1a, pycr1b.
  L-4-Hydroxyglutamate semialdehyde => L-erythro-4-Hydroxyglutamate. L-erythro-4-Hydroxyglutamate + NADH + H+ <=> L-4-Hydroxyglutamate semialdehyde + NAD+ + H2O (R05051, EC 1.2.1.88). Catalysed by 1-pyrroline-5-carboxylate dehydrogenase: aldh4a1.
  L-erythro-4-Hydroxyglutamate => (4R)-4-Hydroxy-2-oxoglutarate. L-erythro-4-Hydroxyglutamate + 2-Oxoglutarate <=> (4R)-4-Hydroxy-2-oxoglutarate + L-Glutamate (R05052, EC 2.6.1.1). Catalysed by aspartate aminotransferase, cytoplasmic: 100691210, got1 (100691284), got1l1 (100703097); aspartate aminotransferase, mitochondrial: got2 (100706906).
  (4R)-4-Hydroxy-2-oxoglutarate => Glyoxylate + Pyruvate. (4R)-4-Hydroxy-2-oxoglutarate <=> Pyruvate + Glyoxylate (R00471, EC 4.1.3.16). Catalysed by 4-hydroxy-2-oxoglutarate aldolase: hoga1 (100690946).
  L-1-Pyrroline-3-hydroxy-5-carboxylate => L-erythro-4-Hydroxyglutamate. L-1-Pyrroline-3-hydroxy-5-carboxylate + NAD+ + 2 H2O <=> L-erythro-4-Hydroxyglutamate + NADH + H+ (R04444, EC 1.2.1.88). Catalysed by 1-pyrroline-5-carboxylate dehydrogenase: aldh4a1.
  L-1-Pyrroline-3-hydroxy-5-carboxylate => L-erythro-4-Hydroxyglutamate. L-1-Pyrroline-3-hydroxy-5-carboxylate + NADP+ + 2 H2O <=> L-erythro-4-Hydroxyglutamate + NADPH + H+ (R04445, EC 1.2.1.88). Catalysed by 1-pyrroline-5-carboxylate dehydrogenase: aldh4a1.
  D-Proline => 1-Pyrroline-2-carboxylate. D-Proline + Oxygen <=> 1-Pyrroline-2-carboxylate + Hydrogen peroxide (R02894, EC 1.4.3.3). Catalysed by D-amino-acid oxidase: dao (100707832).
  Peptide => L-Proline. Peptide + H2O <=> L-Proline + Peptide (R00135, EC 3.4.11.5). Catalysed by cytosol aminopeptidase: lap3 (100702018).
  trans-3-Hydroxy-L-proline => 1-Pyrroline-2-carboxylate. trans-3-Hydroxy-L-proline <=> 1-Pyrroline-2-carboxylate + H2O (R04374, EC 4.2.1.77). Catalysed by trans-L-3-hydroxyproline dehydratase: l3hypdh (100711126).

Compounds on the reference map, across all species
Peptide; S-Adenosyl-L-methionine; Pyruvate; L-Glutamate; Glyoxylate; L-Arginine; L-Ornithine; Urea; Putrescine; L-Proline; Agmatine; Sarcosine; p-Coumaroyl-CoA; Creatine; Spermidine; 4-Aminobutanoate; Feruloyl-CoA; 5-Aminopentanoate; N-Carbamoylputrescine; L-Aspartate 4-semialdehyde; Nitric oxide; 4-Aminobutyraldehyde; Guanidinoacetate; Spermine; D-Proline; Creatinine; Homocarnosine; 1,3-Diaminopropane; 4-Guanidinobutanoate; N-Carbamoylsarcosine; 5-Amino-2-oxopentanoic acid; S-Adenosylmethioninamine; Hydroxyproline; L-Glutamate 5-semialdehyde; N-Acetyl-L-glutamate 5-semialdehyde; Nopaline; Phosphocreatine; N-Methylhydantoin; 4-Guanidinobutanal; N-Acetylputrescine; 4-Acetamidobutanoate; 4-Guanidinobutanamide; Phosphoguanidinoacetate; L-Glutamyl 5-phosphate; N2-Succinyl-L-arginine; Norspermidine; N2-Succinyl-L-ornithine; 1-Pyrroline-2-carboxylate; 5-Guanidino-2-oxopentanoate; (S)-1-Pyrroline-5-carboxylate; Octopine; L-1-Pyrroline-3-hydroxy-5-carboxylate; trans-3-Hydroxy-L-proline; N-Succinyl-L-glutamate; N-Succinyl-L-glutamate 5-semialdehyde; N(omega)-Hydroxyarginine; N4-Acetylaminobutanal; L-4-Hydroxyglutamate semialdehyde; L-Arginine phosphate; (4R)-4-Hydroxy-2-oxoglutarate; L-erythro-4-Hydroxyglutamate; Feruloylputrescine; gamma-L-Glutamylputrescine; gamma-Glutamyl-gamma-aminobutyraldehyde; 4-(L-gamma-Glutamylamino)butanoate; Carboxyspermidine; Carboxynorspermidine; p-Coumaroylputrescine; cis-3-Hydroxy-L-proline; N1-(3-Aminopropyl)agmatine; N1-[(S)-3-amino-3-carboxypropyl]agmatine

Modules complete in this genome
  Polyamine biosynthesis, arginine => ornithine => putrescine (M00134)
  GABA biosynthesis, eukaryotes, putrescine => GABA (M00135)
  Creatine pathway (M00047)
  Proline biosynthesis, glutamate => proline (M00015)
  Proline degradation, proline => glutamate (M00970)
  Proline metabolism (M00972)

Related pathways
  Citrate cycle (TCA cycle); Arginine biosynthesis; Alanine, aspartate and glutamate metabolism; Glycine, serine and threonine metabolism; Cysteine and methionine metabolism; Lysine degradation; beta-Alanine metabolism; D-Amino acid metabolism; Glutathione metabolism; Glyoxylate and dicarboxylate metabolism; Butanoate metabolism; Pantothenate and CoA biosynthesis
